FBXL7 down-regulates AURKA during mitotic entry and in early mitosis

Organism: Schizosaccharomyces pombe
Source: Reactome R-SPO-8854050; GO: negative regulation of mitotic cell cycle (GO:0045930)

Inferred computationally, by protein orthology, from the curated human pathway; names of forms and residue numbers follow that pathway's proteins.

PMID: 22306998, 25654763

Parent pathway: G2/M Transition

Steps:

Step 1: SCF:FBXL7 binds AURKA
Inputs: AURKA (ark1) + SKP1:CUL1:RBX1:FBXL7
Outputs: SCF-FBXL7:AURKA
Location: cytosol
Where:
  SKP1:CUL1:RBX1:FBXL7 = complex of Ghost homologue of FBXL7, RBX1, SKP1, CUL1
  SCF-FBXL7:AURKA = complex of AURKA (ark1), SKP1:CUL1:RBX1:FBXL7
PMID: 22306998

Genes (4): ark1, cul1, rbx1, skp1